# Arginine biosynthesis - Ammonifex degensii
KEGG pathway adg00220
Organism: Ammonifex degensii (Prokaryotes > Bacteria > Clostridia > Ammonifex)
The steps and any description are KEGG's general ones. This genome's genes are matched to them by orthology.
Class: Metabolism > Amino acid metabolism

Ornithine biosynthesis, glutamate => ornithine (module M00028, complete in this genome)
1. L-Glutamate => N-Acetyl-L-glutamate. Acetyl-CoA + L-Glutamate <=> CoA + N-Acetyl-L-glutamate (R00259, EC 2.3.1.1). Catalysed by glutamate N-acetyltransferase / amino-acid N-acetyltransferase: Adeg_1832.
2. N-Acetyl-L-glutamate => N-Acetyl-L-glutamate 5-phosphate. ATP + N-Acetyl-L-glutamate <=> ADP + N-Acetyl-L-glutamate 5-phosphate (R02649, EC 2.7.2.8). Catalysed by acetylglutamate kinase: Adeg_1831.
3. N-Acetyl-L-glutamate 5-phosphate => N-Acetyl-L-glutamate 5-semialdehyde. N-Acetyl-L-glutamate 5-semialdehyde + Orthophosphate + NADP+ <=> N-Acetyl-L-glutamate 5-phosphate + NADPH + H+ (R03443, EC 1.2.1.38). Catalysed by N-acetyl-gamma-glutamyl-phosphate reductase: Adeg_1833.
4. N-Acetyl-L-glutamate 5-semialdehyde => N-Acetylornithine. N-Acetylornithine + 2-Oxoglutarate <=> N-Acetyl-L-glutamate 5-semialdehyde + L-Glutamate (R02283, EC 2.6.1.11). Catalysed by acetylornithine/N-succinyldiaminopimelate aminotransferase: Adeg_1830.
5. N-Acetylornithine => L-Ornithine. N-Acetylornithine + H2O <=> Acetate + L-Ornithine (R00669, EC 3.5.1.16). Catalysed by acetylornithine deacetylase: Adeg_1671. Alternatively: N-Acetylornithine + L-Glutamate <=> L-Ornithine + N-Acetyl-L-glutamate (R02282, EC 2.3.1.35). Catalysed by glutamate N-acetyltransferase / amino-acid N-acetyltransferase: Adeg_1832.

Arginine biosynthesis, ornithine => arginine (module M00844, complete in this genome)
1. Carbamoyl phosphate + L-Ornithine => L-Citrulline. Carbamoyl phosphate + L-Ornithine <=> Orthophosphate + L-Citrulline (R01398, EC 2.1.3.3). Catalysed by ornithine carbamoyltransferase: Adeg_1829.
2. L-Citrulline + L-Aspartate => N-(L-Arginino)succinate. ATP + L-Citrulline + L-Aspartate <=> AMP + Diphosphate + N-(L-Arginino)succinate (R01954, EC 6.3.4.5). Catalysed by argininosuccinate synthase: Adeg_1828.
3. N-(L-Arginino)succinate => L-Arginine + Fumarate. N-(L-Arginino)succinate <=> Fumarate + L-Arginine (R01086, EC 4.3.2.1). Catalysed by argininosuccinate lyase: Adeg_1827.

Ornithine-ammonia cycle (module M00978, partly present)
1. Ammonia => L-Glutamine. ATP + L-Glutamate + Ammonia <=> ADP + Orthophosphate + L-Glutamine (R00253, EC 6.3.1.2). Catalysed by glutamine synthetase: Adeg_0386, Adeg_1891.
2. L-Glutamine => Carbamoyl phosphate. 2 ATP + L-Glutamine + HCO3- + H2O <=> 2 ADP + Orthophosphate + L-Glutamate + Carbamoyl phosphate (R00575, EC 6.3.5.5). Catalysed by carbamoyl-phosphate synthase large subunit: Adeg_0373; carbamoyl-phosphate synthase small subunit: Adeg_0372.
3. Carbamoyl phosphate => L-Citrulline. Reaction R01398 (Adeg_1829), as in step 1 of module M00844.
4. L-Citrulline => N-(L-Arginino)succinate. Reaction R01954 (Adeg_1828), as in step 2 of module M00844.
5. N-(L-Arginino)succinate => L-Arginine. Reaction R01086 (Adeg_1827), as in step 3 of module M00844.
6. L-Arginine => CO2 + Ammonia. Reaction R13308. No gene is listed for this step.

Further reactions
  N-Acetyl-L-citrulline => L-Citrulline. N-Acetyl-L-citrulline + H2O <=> Acetate + L-Citrulline (R09107, EC 3.5.1.16). Catalysed by acetylornithine deacetylase: Adeg_1671.
  L-Glutamine => Ammonia. L-Glutamine + H2O <=> L-Glutamate + Ammonia (R00256, EC 3.5.1.2, 6.3.5.5). Catalysed by carbamoyl-phosphate synthase large subunit: Adeg_0373; carbamoyl-phosphate synthase small subunit: Adeg_0372; phosphoribosylformylglycinamidine synthase subunit PurQ / glutaminase: Adeg_0621.
  2-Oxoglutarate => L-Glutamate. L-Aspartate + 2-Oxoglutarate <=> Oxaloacetate + L-Glutamate (R00355, EC 2.6.1.1). Catalysed by aspartate aminotransferase: Adeg_1380.

Modules complete in this genome
  Ornithine biosynthesis, glutamate => ornithine (M00028)
  Arginine biosynthesis, ornithine => arginine (M00844)
